A KEGG organism pathway
Organism: Pseudonocardia autotrophica (Prokaryotes > Bacteria > Actinomycetota > Pseudonocardia)
Derived from the reference map by orthology, which does not show that the pathway is active here.

Reaction sequence 1
Step 1: D-Fructose 6-phosphate + D-Glyceraldehyde 3-phosphate <=> D-Erythrose 4-phosphate + D-Xylulose 5-phosphate (R01067, EC 2.2.1.1). Catalysed by transketolase: Pdca_12150, tkt (Pdca_16190), Pdca_21470, Pdca_21480, tktA (Pdca_31900).
Step 2: D-Erythrose 4-phosphate + D-Fructose 6-phosphate <=> Sedoheptulose 7-phosphate + D-Glyceraldehyde 3-phosphate. Sedoheptulose 7-phosphate + D-Glyceraldehyde 3-phosphate <=> D-Erythrose 4-phosphate + D-Fructose 6-phosphate (R08575, EC 2.2.1.2). Catalysed by transaldolase: talA (Pdca_31890).
Step 3: Sedoheptulose 7-phosphate + D-Glyceraldehyde 3-phosphate <=> D-Ribose 5-phosphate + D-Xylulose 5-phosphate (R01641, EC 2.2.1.1). Catalysed by transketolase: Pdca_12150, tkt, Pdca_21470, Pdca_21480, tktA.
Step 4: D-Xylulose 5-phosphate <=> D-Ribulose 5-phosphate. D-Ribulose 5-phosphate <=> D-Xylulose 5-phosphate (R01529, EC 5.1.3.1). Catalysed by ribulose-phosphate 3-epimerase: rpe_1 (Pdca_16200), rpe_2 (Pdca_31610).
Step 5: D-Ribulose 5-phosphate <=> D-Ribose 5-phosphate. D-Ribose 5-phosphate <=> D-Ribulose 5-phosphate (R01056, EC 5.3.1.6). Catalysed by ribose 5-phosphate isomerase B: derI1 (Pdca_04910), Pdca_16300, Pdca_52500.

Reaction sequence 2 (genes listed for only part of it)
Step 1: beta-D-Glucose 6-phosphate => D-Glucono-1,5-lactone 6-phosphate. beta-D-Glucose 6-phosphate + NADP+ <=> D-Glucono-1,5-lactone 6-phosphate + NADPH + H+ (R02736, EC 1.1.1.363, 1.1.1.49). Catalysed by glucose-6-phosphate 1-dehydrogenase: zwf_1 (Pdca_31870), zwf_2 (Pdca_35760). Alternatively: beta-D-Glucose 6-phosphate + NAD+ <=> D-Glucono-1,5-lactone 6-phosphate + NADH + H+ (R10907, EC 1.1.1.363). Catalysed by glucose-6-phosphate 1-dehydrogenase: zwf_1, zwf_2.
Step 2: D-Glucono-1,5-lactone 6-phosphate => 6-Phospho-D-gluconate. Reaction R02035. No gene is listed for this step.
Step 3: 6-Phospho-D-gluconate => D-Ribulose 5-phosphate. 6-Phospho-D-gluconate + NADP+ <=> D-Ribulose 5-phosphate + CO2 + NADPH + H+ (R01528, EC 1.1.1.44). Catalysed by 6-phosphogluconate dehydrogenase: gnD (Pdca_00040), Pdca_17040. Alternatively: 6-Phospho-D-gluconate + NAD+ <=> D-Ribulose 5-phosphate + CO2 + NADH + H+ (R10221, EC 1.1.1.343). Catalysed by 6-phosphogluconate dehydrogenase: gnD, Pdca_17040.
Step 4: D-Ribulose 5-phosphate <=> D-Xylulose 5-phosphate. Reaction R01529 (rpe_1, rpe_2), as in step 4 of reaction sequence 1.
Step 5: From the product of step 3: D-Ribulose 5-phosphate <=> D-Ribose 5-phosphate. Reaction R01056 (derI1, Pdca_16300, Pdca_52500), as in step 5 of reaction sequence 1.
Step 6: D-Ribose 5-phosphate + D-Xylulose 5-phosphate <=> Sedoheptulose 7-phosphate + D-Glyceraldehyde 3-phosphate. Reaction R01641 (Pdca_12150, tkt, Pdca_21470, Pdca_21480, tktA), as in step 3 of reaction sequence 1.
Step 7: Sedoheptulose 7-phosphate + D-Glyceraldehyde 3-phosphate <=> D-Erythrose 4-phosphate + D-Fructose 6-phosphate. Reaction R08575 (talA), as in step 2 of reaction sequence 1.
Step 8: D-Erythrose 4-phosphate + D-Xylulose 5-phosphate <=> D-Fructose 6-phosphate + D-Glyceraldehyde 3-phosphate. Reaction R01067 (Pdca_12150, tkt, Pdca_21470, Pdca_21480, tktA), as in step 1 of reaction sequence 1.
Step 9: D-Fructose 6-phosphate <=> alpha-D-Glucose 6-phosphate. alpha-D-Glucose 6-phosphate <=> D-Fructose 6-phosphate (R13199, EC 5.3.1.9). Catalysed by glucose-6-phosphate isomerase: pgi_1 (Pdca_24850), pgi_2 (Pdca_31880).
Step 10: alpha-D-Glucose 6-phosphate <=> beta-D-Glucose 6-phosphate (R02739, EC 5.3.1.9). Catalysed by glucose-6-phosphate isomerase: pgi_1, pgi_2.

Reaction sequence 3 (genes listed for only part of it)
Step 1: beta-D-Glucose 6-phosphate => D-Glucono-1,5-lactone 6-phosphate. Reaction R02736 (zwf_1, zwf_2), as in step 1 of reaction sequence 2.
Step 2: D-Glucono-1,5-lactone 6-phosphate => 6-Phospho-D-gluconate. Reaction R02035. No gene is listed for this step.
Step 3: 6-Phospho-D-gluconate => 2-Dehydro-3-deoxy-6-phospho-D-gluconate. 6-Phospho-D-gluconate <=> 2-Dehydro-3-deoxy-6-phospho-D-gluconate + H2O (R02036, EC 4.2.1.12). Catalysed by phosphogluconate dehydratase: edd (Pdca_35720).
Step 4: 2-Dehydro-3-deoxy-6-phospho-D-gluconate <=> D-Glyceraldehyde 3-phosphate + Pyruvate (R05605, EC 4.1.2.14). Catalysed by 2-dehydro-3-deoxyphosphogluconate aldolase / (4S)-4-hydroxy-2-oxoglutarate aldolase: Pdca_35710, Pdca_63980.

Reaction sequence 4 (genes listed for only part of it)
Step 1: D-Ribulose 5-phosphate + Formaldehyde <=> D-arabino-Hex-3-ulose 6-phosphate. Reaction R05338. No gene is listed for this step.
Step 2: D-arabino-Hex-3-ulose 6-phosphate <=> D-Fructose 6-phosphate. Reaction R05339. No gene is listed for this step.
Step 3: D-Fructose 6-phosphate => D-Fructose 1,6-bisphosphate. ATP + D-Fructose 6-phosphate <=> ADP + D-Fructose 1,6-bisphosphate (R00756, EC 2.7.1.11). Catalysed by 6-phosphofructokinase 1: pfkA (Pdca_63930).
Step 4: D-Fructose 1,6-bisphosphate <=> D-Glyceraldehyde 3-phosphate. D-Fructose 1,6-bisphosphate <=> Glycerone phosphate + D-Glyceraldehyde 3-phosphate (R01068, EC 4.1.2.13). Catalysed by fructose-bisphosphate aldolase, class I: Pdca_16230, Pdca_54580; fructose-bisphosphate aldolase, class II: fbaA (Pdca_66090).

Further reactions
* D-Ribose 5-phosphate <=> 5-Phospho-alpha-D-ribose 1-diphosphate. ATP + D-Ribose 5-phosphate <=> AMP + 5-Phospho-alpha-D-ribose 1-diphosphate (R01049, EC 2.7.6.1). Catalysed by ribose-phosphate pyrophosphokinase: prsA (Pdca_09760), prs (Pdca_20880).
* 2-Dehydro-3-deoxy-D-gluconate => 2-Dehydro-3-deoxy-6-phospho-D-gluconate. ATP + 2-Dehydro-3-deoxy-D-gluconate <=> ADP + 2-Dehydro-3-deoxy-6-phospho-D-gluconate (R01541, EC 2.7.1.45). Catalysed by 2-dehydro-3-deoxygluconokinase: Pdca_25720, Pdca_63970.
* D-Fructose 1,6-bisphosphate => D-Fructose 6-phosphate. D-Fructose 1,6-bisphosphate + H2O <=> D-Fructose 6-phosphate + Orthophosphate (R00762, EC 3.1.3.11). Catalysed by fructose-1,6-bisphosphatase I / sedoheptulose-1,7-bisphosphatase: fbp (Pdca_16280); fructose-1,6-bisphosphatase II: glpX (Pdca_10680).
* alpha-D-Glucose 6-phosphate <=> beta-D-Fructose 6-phosphate (R02740, EC 5.3.1.9). Catalysed by glucose-6-phosphate isomerase: pgi_1, pgi_2.
* D-Gluconic acid => 6-Phospho-D-gluconate. ATP + D-Gluconic acid <=> ADP + 6-Phospho-D-gluconate (R01737, EC 2.7.1.12). Catalysed by gluconokinase: aroK (Pdca_12670).
* D-Glucono-1,5-lactone => D-Gluconic acid. D-Glucono-1,5-lactone + H2O <=> D-Gluconic acid (R01519, EC 3.1.1.17). Catalysed by gluconolactonase: Pdca_08260.
* D-Ribose <=> D-Ribose 5-phosphate. ATP + D-Ribose <=> ADP + D-Ribose 5-phosphate (R01051, EC 2.7.1.15). Catalysed by ribokinase: Pdca_13640, rbsK_1 (Pdca_20840), rbsK_2 (Pdca_59570).
* alpha-D-Ribose 1-phosphate <=> D-Ribose 5-phosphate (R01057, EC 5.4.2.2). Catalysed by phosphoglucomutase: Pdca_35510.
* 2-Deoxy-D-ribose 5-phosphate <=> D-Glyceraldehyde 3-phosphate. 2-Deoxy-D-ribose 5-phosphate <=> D-Glyceraldehyde 3-phosphate + Acetaldehyde (R01066, EC 4.1.2.4). Catalysed by deoxyribose-phosphate aldolase: deoC (Pdca_00410).
* Deoxyribose <=> 2-Deoxy-D-ribose 5-phosphate. 2-Deoxy-D-ribose 5-phosphate + ADP <=> Deoxyribose + ATP (R02750, EC 2.7.1.15). Catalysed by ribokinase: Pdca_13640, rbsK_1, rbsK_2.

The pathway described above: Pentose phosphate pathway - Pseudonocardia autotrophica
KEGG pathway paut00030
Class: Metabolism > Carbohydrate metabolism

The pentose phosphate pathway is a process of glucose turnover that produces NADPH as reducing equivalents and pentoses as essential parts of nucleotides. There are two different phases in the pathway. One is irreversible oxidative phase in which glucose-6P is converted to ribulose-5P by oxidative decarboxylation, and NADPH is generated. The other is reversible non-oxidative phase in which phosphorylated sugars are interconverted to generate xylulose-5P, ribulose-5P, and ribose-5P. Phosphoribosyl pyrophosphate (PRPP) formed from ribose-5P is an activated compound used in the biosynthesis of histidine and purine/pyrimidine nucleotides. This pathway map also shows the Entner-Doudoroff pathway where 6-P-gluconate is dehydrated and then cleaved into pyruvate and glyceraldehyde-3P.

Modules complete in this genome
* PRPP biosynthesis, ribose-5P => PRPP (M00005)
* Pentose phosphate pathway, non-oxidative phase, fructose-6P => ribose-5P (M00007)
